Carbohydrate-active enzymes of one genome, by CAZy family (locus or protein name [GenBank protein]).
Glycoside Hydrolases (GH) in 18 proteins; GlycosylTransferases (GT) in 19 proteins; Polysaccharide Lyases (PL) in 1 proteins; Carbohydrate Esterases (CE) in 2 proteins; Carbohydrate-Binding Modules (CBM) in 2 proteins

GH1
  BHY08_04460 [APB31146.1]
  BHY08_02780 [APB30846.1]
  BHY08_01050 [APB30535.1]
  BHY08_09205 [APB31969.1]
GH13
  BHY08_08335 [APB31822.1]
  BHY08_08790 (fragment) [APB31901.1]
GH25
  BHY08_07765 [APB31733.1]
  BHY08_07680 [APB31718.1]
GH32
  BHY08_04200 [APB31100.1]
  BHY08_02235 [APB30746.1]
GH65
  BHY08_08840 [APB31910.1]
GH73
  BHY08_07585 [APB31703.1]
  BHY08_08025 [APB31772.1]
GH73+CBM50+CBM50+CBM50+CBM50+CBM50+CBM50
  BHY08_00250 (fragment) [APB30413.1]
GH88
  BHY08_00940 [APB30514.1]
GH130
  BHY08_01795 [APB30668.1]
GH154
  BHY08_00375 (fragment) [APB30435.1]
GH170
  BHY08_01105 [APB30546.1]
GT2
  BHY08_07650 [APB31715.1]
  BHY08_04675 (fragment) [APB32224.1]
  BHY08_07830 [APB31741.1]
  BHY08_01145 [APB30552.1]
GT4
  BHY08_03070 [APB30900.1]
  BHY08_07865 [APB31745.1]
  BHY08_07630 [APB31711.1]
GT26
  BHY08_07880 [APB31747.1]
GT28
  BHY08_02715 [APB30834.1]
GT51
  BHY08_00655 [APB30462.1]
  BHY08_01715 [APB30653.1]
  BHY08_07130 [APB31618.1]
  BHY08_05545 [APB32231.1]
GT108
  BHY08_01790 [APB30667.1]
GT119
  BHY08_06500 [APB31508.1]
  BHY08_03405 [APB30961.1]
  BHY08_07335 [APB31654.1]
  BHY08_04545 [APB31161.1]
GTnc
  BHY08_07675 [APB32253.1]
PL12
  BHY08_00970 [APB30520.1]
CE4
  BHY08_05835 [APB31390.1]
CE9
  BHY08_02945 [APB30877.1]
CBM50
  BHY08_03135 [APB30912.1]

Name of this entry: Vagococcus teuberi DSM 21459.